A KEGG organism pathway
Organism: Schistosoma haematobium (urinary blood fluke) (Eukaryotes > Animals > other Protostomes > Flatworms)
Derived from the reference map by orthology, which does not show that the pathway is active here.

## Reaction sequence 1
1. (Gal)2 (GlcA)1 (Xyl)1 (Ser)1 => (Gal)2 (GlcA)1 (GlcNAc)1 (Xyl)1 (Ser)1. UDP-N-acetyl-D-glucosamine + G00157 <=> UDP + G00162 (R05930, EC 2.4.1.223). Catalysed by alpha-1,4-N-acetylglucosaminyltransferase EXTL3: EXTL3_1 (MS3_00010111).
2. (Gal)2 (GlcA)1 (GlcNAc)1 (Xyl)1 (Ser)1 => (Gal)2 (GlcA)2 (GlcNAc)1 (Xyl)1 (Ser)1. UDP-D-glucuronate + G00162 <=> UDP + G00163 (R05935, EC 2.4.1.225). Catalysed by glucuronyl/N-acetylglucosaminyl transferase EXT2: EXT2_1 (MS3_00006818).
3. (Gal)2 (GlcA)2 (GlcNAc)1 (Xyl)1 (Ser)1 => (Gal)2 (GlcA)2 (GlcNAc)2 (Xyl)1 (Ser)1. UDP-N-acetyl-D-glucosamine + G00163 <=> UDP + G00164 (R05936, EC 2.4.1.224). Catalysed by alpha-1,4-N-acetylglucosaminyltransferase EXTL3: EXTL3_1.

## Further reactions
- (Xyl)1 (Ser)1 => (Gal)1 (Xyl)1 (Ser)1. UDP-D-galactose + G00154 <=> UDP + G00155 (R05926, EC 2.4.1.133). Catalysed by xylosylprotein 4-beta-galactosyltransferase: MCTS1_3 (MS3_00007467).
- G00164 + UDP-D-glucuronate <=> G00165 + UDP (R10138, EC 2.4.1.225). Catalysed by glucuronyl/N-acetylglucosaminyl transferase EXT2: EXT2_1.
- G00165 + UDP-N-acetyl-D-glucosamine <=> G13062 + UDP (R10139, EC 2.4.1.224). Catalysed by glucuronyl/N-acetylglucosaminyl transferase EXT2: EXT2_1.

## Other genes on the map
- NDST2 (MS3_00002993): Bifunctional heparan sulfate N-deacetylase/N-sulfotransferase 2 [K02577; EC 3.5.1.-, 2.8.2.8]
- HSE5 (MS3_00002945): D-glucuronyl C5-epimerase [K01793; EC 5.1.3.17]
- HS6ST1B (MS3_00002589): Heparan-sulfate 6-O-sulfotransferase 1-B [K02514; EC 2.8.2.-]

The pathway described above: Glycosaminoglycan biosynthesis - heparan sulfate / heparin - Schistosoma haematobium (urinary blood fluke)
KEGG pathway shx00534
Class: Metabolism > Glycan biosynthesis and metabolism

## Modules complete in this genome
- Glycosaminoglycan biosynthesis, heparan sulfate backbone (M00059)
